LPERR04G18190 targets
Leersia perrieri, PlantRegMap

Method: promoter motif matches that lie in conserved elements or pass the FunTFBS conservation filter

Targets with a functional binding site (FunTFBS) (20):
LPERR01G07510, LPERR01G28790, LPERR02G08670, LPERR02G25270, LPERR02G31610, LPERR03G27170, LPERR04G09580, LPERR04G10420, LPERR05G09380, LPERR06G00700, LPERR06G05240, LPERR07G06390, LPERR07G06450, LPERR07G08770, LPERR09G00570, LPERR10G08700, LPERR11G09920, LPERR11G11520, LPERR12G02170, LPERR12G16700

Targets with a motif in a conserved element (151):
LPERR01G33320 LPERR02G27000 LPERR03G08620 LPERR08G08970 LPERR09G02480 LPERR01G03090 LPERR08G13260 LPERR05G17900 LPERR12G09560 LPERR05G12070 LPERR04G03210 LPERR01G24650 LPERR01G12310 LPERR03G00880 LPERR02G14090 LPERR04G24180 LPERR02G05480 LPERR12G01550 LPERR01G01160 LPERR03G31830 LPERR03G21250 LPERR01G16420 LPERR08G16480 LPERR03G18830 LPERR06G22750
LPERR02G14590 LPERR06G23470 LPERR01G17960 LPERR12G02920 LPERR01G08960 LPERR02G23290 LPERR02G24910 LPERR10G12050 LPERR03G05690 LPERR05G21520 LPERR06G12750 LPERR03G10450 LPERR04G10340 LPERR10G03710 LPERR01G34570 LPERR08G04090 LPERR01G34380 LPERR04G12220 LPERR01G22860 LPERR11G02720 LPERR01G20320 EPlLPEG00000001536 LPERR11G16150 LPERR11G18580 LPERR01G30930
LPERR04G07180 LPERR08G17050 LPERR04G13910 LPERR06G09290 LPERR04G19510 LPERR01G10810 LPERR04G03470 LPERR07G13110 LPERR01G03990 LPERR08G03470 LPERR01G34020 LPERR06G06790 LPERR12G00640 LPERR01G02140 EPlLPEG00000000712 LPERR05G12230 LPERR08G16490 LPERR06G21840 LPERR02G23560 LPERR03G35420 LPERR08G16280 LPERR10G06350 LPERR09G10050 LPERR02G16610 LPERR01G36490
LPERR10G12350 LPERR02G03110 LPERR08G15300 LPERR01G00090 LPERR03G24950 LPERR06G01770 LPERR06G08330 LPERR06G18660 LPERR02G21060 LPERR10G00680 LPERR10G13350 LPERR06G06060 LPERR11G18680 LPERR11G09250 LPERR01G23430 LPERR05G11390 LPERR11G02970 LPERR10G13800 LPERR06G22160 LPERR02G25150 LPERR10G10870 LPERR04G15470 LPERR01G35830 LPERR05G11520 LPERR01G35480
LPERR02G25600 LPERR07G23270 LPERR01G02350 LPERR01G13370 LPERR12G03430 LPERR08G04080 LPERR08G03430 LPERR06G16920 LPERR03G34340 LPERR03G01510 LPERR02G06530 LPERR12G11110 LPERR03G34120 LPERR01G29690 LPERR01G31870 LPERR11G12050 LPERR07G20100 LPERR03G08940 LPERR09G10250 LPERR05G04630 LPERR11G01350 LPERR11G19630 LPERR03G05170 EPlLPEG00000001227 LPERR03G10970
LPERR08G09760 LPERR08G02590 LPERR12G16060 LPERR02G28800 LPERR09G02220 LPERR08G01470 LPERR01G18410 LPERR01G39750 LPERR03G10960 LPERR04G12730 LPERR03G06490 LPERR02G11890 LPERR08G06770 LPERR10G14180 LPERR06G01360 LPERR08G06840 EPlLPEG00000001592 LPERR01G15320 LPERR06G09300 LPERR09G02230 LPERR02G27010 LPERR04G10390 LPERR03G30220 LPERR08G11340 LPERR04G03540
LPERR01G04780
